Lipid metabolism > sphingolipid biosynthesis > ceramide glucosyltransferase (GCS)
Asparagus officinalis, MapMan bin assignment (PLAZA 5.0)

Identifier: 5.4.12
Parent bin: Lipid metabolism > sphingolipid biosynthesis

Genes assigned to this bin (1):
- evm.TU.AsparagusV1_10.1752.V1.1
